A KEGG organism pathway
Organism: Caldibacillus thermoamylovorans (Prokaryotes > Bacteria > Bacilli > Caldibacillus)
The steps and any description are KEGG's general ones. This genome's genes are matched to them by orthology.

Reaction sequence 1 (genes listed for only part of it)
Step 1: D-Glucose 1-phosphate => UDP-glucose. UTP + D-Glucose 1-phosphate <=> Diphosphate + UDP-glucose (R00289, EC 2.7.7.9). Catalysed by UTP--glucose-1-phosphate uridylyltransferase: galU (CQJ30_17630), galU (CQJ30_17860).
Step 2: UDP-glucose => Amylose. Reaction R00292. No gene is listed for this step.
Step 3: From the substrate of step 1: D-Glucose 1-phosphate => ADP-glucose. ATP + D-Glucose 1-phosphate <=> Diphosphate + ADP-glucose (R00948, EC 2.7.7.27). Catalysed by glucose-1-phosphate adenylyltransferase: glgD (CQJ30_08660), glgC (CQJ30_08655).
Step 4: ADP-glucose => Amylose. ADP-glucose + Amylose <=> ADP + Amylose (R02421, EC 2.4.1.21). Catalysed by starch synthase: CQJ30_08665.
Step 5: Amylose <=> Starch (R02110, EC 2.4.1.18). Catalysed by 1,4-alpha-glucan branching enzyme: CQJ30_08650.

Reaction sequence 2
Step 1: Starch => D-Glucose 1-phosphate. Starch + Orthophosphate <=> Amylose + D-Glucose 1-phosphate (R02111, EC 2.4.1.1). Catalysed by glycogen phosphorylase: CQJ30_08670; pullulanase: pulA (CQJ30_08645).
Step 2: D-Glucose 1-phosphate <=> D-Glucose 6-phosphate (R08639, EC 5.4.2.2). Catalysed by phosphoglucomutase: CQJ30_03005.

Further reactions
  D-Glucose => D-Glucose 6-phosphate. ATP + D-Glucose <=> ADP + D-Glucose 6-phosphate (R00299, EC 2.7.1.2). Catalysed by glucokinase: CQJ30_12210.
  alpha,alpha-Trehalose => D-Glucose + beta-D-Glucose 1-phosphate. alpha,alpha-Trehalose + Orthophosphate <=> D-Glucose + beta-D-Glucose 1-phosphate (R02727, EC 2.4.1.64). Catalysed by alpha,alpha-trehalose phosphorylase: CQJ30_18445.
  beta-D-Glucose 1-phosphate <=> D-Glucose 6-phosphate (R11310, EC 5.4.2.6). Catalysed by beta-phosphoglucomutase: pgmB (CQJ30_16645).
  D-Glucose 6-phosphate <=> D-Fructose 6-phosphate (R00771, EC 5.3.1.9). Catalysed by glucose-6-phosphate isomerase: CQJ30_14725.
  alpha,alpha-Trehalose => alpha,alpha'-Trehalose 6-phosphate. alpha,alpha-Trehalose + Protein N(pi)-phospho-L-histidine <=> alpha,alpha'-Trehalose 6-phosphate + Protein histidine (R02780, EC 2.7.1.201). Catalysed by sugar PTS system EIIA component: CQJ30_14720, CQJ30_03385.
  Cellobiose => D-Glucose. Cellobiose + H2O <=> 2 D-Glucose (R00306, EC 3.2.1.21). Catalysed by beta-glucosidase: CQJ30_04835; beta-glucosidase: CQJ30_16875.
  Cellobiose => 6-Phospho-beta-D-glucosyl-(1,4)-D-glucose. Protein N(pi)-phospho-L-histidine + Cellobiose <=> Protein histidine + 6-Phospho-beta-D-glucosyl-(1,4)-D-glucose (R11172, EC 2.7.1.205). Catalysed by cellobiose PTS system EIIA component: CQJ30_16835, celC (CQJ30_17020), CQJ30_13645, CQJ30_15720, CQJ30_02335; cellobiose PTS system EIIB component: CQJ30_16830, CQJ30_17010, CQJ30_13650, celB (CQJ30_15715), CQJ30_02330; cellobiose PTS system EIIC component: CQJ30_16825, celB (CQJ30_17015), CQJ30_13675, CQJ30_15705, CQJ30_02325.
  6-Phospho-beta-D-glucosyl-(1,4)-D-glucose => D-Glucose 6-phosphate + D-Glucose. 6-Phospho-beta-D-glucosyl-(1,4)-D-glucose + H2O <=> D-Glucose + D-Glucose 6-phosphate (R00839, EC 3.2.1.86). Catalysed by 6-phospho-beta-glucosidase: CQJ30_16815, CQJ30_13640; 6-phospho-beta-glucosidase: CQJ30_17025, CQJ30_15700, CQJ30_02340.
  Cellodextrin => Cellobiose + D-Glucose. Cellodextrin + (n-2) H2O <=> (n-2) D-Glucose + Cellobiose (R02887, EC 3.2.1.21). Catalysed by beta-glucosidase: CQJ30_04835; beta-glucosidase: CQJ30_16875.
  Starch <=> Dextrin + Maltose (R02112, EC 3.2.1.133). Catalysed by cyclomaltodextrinase / maltogenic alpha-amylase / neopullulanase: CQJ30_00440.
  Maltose => D-Glucose. Maltose + H2O <=> 2 D-Glucose (R00028, EC 3.2.1.20). Catalysed by alpha-glucosidase: CQJ30_18485.
  Maltose => D-Glucose + beta-D-Glucose 1-phosphate. Maltose + Orthophosphate <=> D-Glucose + beta-D-Glucose 1-phosphate (R01555, EC 2.4.1.8). Catalysed by maltose phosphorylase: CQJ30_00465.
  Maltose => Maltose 6'-phosphate. Protein N(pi)-phospho-L-histidine + Maltose <=> Protein histidine + Maltose 6'-phosphate (R04111, EC 2.7.1.208). Catalysed by sugar PTS system EIIA component: CQJ30_14720, CQJ30_03385.
  Dextrin => D-Glucose. Dextrin + H2O <=> D-Glucose + Dextrin (R01791, EC 3.2.1.10). Catalysed by oligo-1,6-glucosidase: CQJ30_00470.
  Cyclomaltodextrin => Maltodextrin. Cyclomaltodextrin + H2O <=> Maltodextrin (R03122, EC 3.2.1.54). Catalysed by cyclomaltodextrinase / maltogenic alpha-amylase / neopullulanase: CQJ30_00440.
  Maltodextrin => Maltose. Maltodextrin + H2O <=> Maltose (R11262, EC 3.2.1.133). Catalysed by cyclomaltodextrinase / maltogenic alpha-amylase / neopullulanase: CQJ30_00440.
  Sucrose => D-Glucose + D-Fructose. Sucrose + H2O <=> D-Fructose + D-Glucose (R00801, EC 3.2.1.10, 3.2.1.20, 3.2.1.26). Catalysed by oligo-1,6-glucosidase: CQJ30_00470; alpha-glucosidase: CQJ30_18485; beta-fructofuranosidase: CQJ30_03920.
  D-Fructose => D-Fructose 6-phosphate. ATP + D-Fructose <=> ADP + D-Fructose 6-phosphate (R00760, EC 2.7.1.4). Catalysed by fructokinase: CQJ30_17005.
  Sucrose 6-phosphate => D-Fructose + D-Glucose 6-phosphate. Sucrose 6-phosphate + H2O <=> D-Fructose + D-Glucose 6-phosphate (R03921, EC 3.2.1.26). Catalysed by beta-fructofuranosidase: CQJ30_03920.
  Isomaltose => D-Glucose. Isomaltose + H2O <=> alpha-D-Glucose + D-Glucose (R01718, EC 3.2.1.10). Catalysed by oligo-1,6-glucosidase: CQJ30_00470.
  beta-D-Glucoside => D-Glucose. beta-D-Glucoside + H2O <=> D-Glucose + ROH (R03527, EC 3.2.1.21). Catalysed by beta-glucosidase: CQJ30_04835; beta-glucosidase: CQJ30_16875.

This pathway is Starch and sucrose metabolism - Caldibacillus thermoamylovorans.
KEGG pathway bthv00500
Class: Metabolism > Carbohydrate metabolism

Modules complete in this genome
  Glycogen biosynthesis, glucose-1P => glycogen/starch (M00854)
